# OR8B12
Organism: Homo sapiens
Evidence: text mining, prediction, high-throughput screens or automatic expansion of pathway diagrams; not curated as such by hand
Identifier: Q8NGG6
Protein name: Olfactory receptor 8B12

Text-mined or predicted regulation:
1. Transcription factors without a cited paper, each regulates transcription of OR8B12: CEBPA, CTCF, EGR1, STAT1 [PAZAR, DoRothEA confidence D]

Intercellular roles and location: cell surface, extracellular, plasma membrane, plasma membrane transmembrane, receptor, transmembrane